Subunit: NIT2
Organism: Homo sapiens

Predicted complexes listed under this subunit:
NIT2, TNN [hu.MAP3]
PARK7, NIT2 [hu.MAP]
PPP1R1A, NIT2, TNN [hu.MAP2]
PIR, PPP1R1A, NIT2, GRHPR, TNN [hu.MAP2]
DNASE2, OPA1, ECH1, NPTX1, NIT2 [Havugimana2012]